MapMan bin: Cytoskeleton organisation > microfilament network > actin polymerisation > Arp2/3 actin polymerization initiation complex > component ArpC1
Species: Manihot esculenta
Database: MapMan bin assignment (MapMan store resource 540)
Identifier: 20.2.2.1.3
Parent bin: Cytoskeleton organisation > microfilament network > actin polymerisation > Arp2/3 actin polymerization initiation complex

Genes assigned to this bin (2):
- LOC110600625 (actin-related protein 2/3 complex subunit 1A)
- LOC110609568 (actin-related protein 2/3 complex subunit 1A)
